MapMan bin: Amino acid metabolism > degradation > branched-chain amino acid > branched-chain alpha-keto acid dehydrogenase complex
Species: Asparagus officinalis
Database: MapMan bin assignment (PLAZA 5.0)
Identifier: 4.2.7.2
Parent bin: Amino acid metabolism > degradation > branched-chain amino acid
Child terms with annotated genes: Amino acid metabolism > degradation > branched-chain amino acid > branched-chain alpha-keto acid dehydrogenase complex > E1 2-oxoisovalerate dehydrogenase subcomplex (1); Amino acid metabolism > degradation > branched-chain amino acid > branched-chain alpha-keto acid dehydrogenase complex > lipoamide acyltransferase component E2 (1); Amino acid metabolism > degradation > branched-chain amino acid > branched-chain alpha-keto acid dehydrogenase complex > dihydrolipoamide dehydrogenase component E3 (2)

Amino acid metabolism > degradation > branched-chain amino acid > branched-chain alpha-keto acid dehydrogenase complex > E1 2-oxoisovalerate dehydrogenase subcomplex (1):
- evm.TU.AsparagusV1_09.250.V1.1

Amino acid metabolism > degradation > branched-chain amino acid > branched-chain alpha-keto acid dehydrogenase complex > lipoamide acyltransferase component E2 (1):
evm.TU.AsparagusV1_07.1479.V1.1

Amino acid metabolism > degradation > branched-chain amino acid > branched-chain alpha-keto acid dehydrogenase complex > dihydrolipoamide dehydrogenase component E3 (2):
evm.TU.AsparagusV1_02.2244.V1.1, evm.TU.AsparagusV1_07.1148.V1.1
